# MMP14
Organism: Ovis aries

Receptors in cell-cell communication lists:
FLT1: listed by ConnectomeDB2025; inferred from the human pair; PMID 26284550, 27327585